Path2Models BMID000000140257: Terpenoid backbone biosynthesis
Organism: Oryzias latipes
16 reactions and 20 genes.
The model assigns no subsystems; reactions are grouped by the KEGG pathway of their KEGG reaction, so a group may be only a fragment of its pathway. Arrows are two-way because the pipeline did not curate directions.

1. acetyl-CoA:acetoacetyl-CoA C-acetyltransferase (thioester-hydrolysing, carboxymethyl-forming) (MNXR2982_i), EC 2.3.3.10, 4.1.3.5
   H(+) + CoA + (3S)-3-hydroxy-3-methylglutaryl-CoA(5-) <-> acetoacetyl-CoA(4-) + H2O + acetyl-CoA(4-)  (intracellular)
   Genes: hmgcs1

2. Acetyl-CoA:acetyl-CoA C-acetyltransferase (MNXR341_i), EC 2.3.1.16, 2.3.1.9
   CoA + acetoacetyl-CoA(4-) <-> 2 acetyl-CoA(4-)  (intracellular)
   Genes: acat1 or acat2

3. (R)-Mevalonate:NADP+ oxidoreductase (CoA acylating) (MNXR2981_i), EC 1.1.1.34
   2 H(+) + (3S)-3-hydroxy-3-methylglutaryl-CoA(5-) + 2 NADPH <-> CoA + (R)-mevalonate + 2 NADP(+)  (intracellular)
   Genes: LOC100125499 or LOC101166888

4. ATP:(R)-mevalonate 5-phosphotransferase (MNXR3507_i), EC 2.7.1.36
   H(+) + (R)-5-phosphonatomevalonate(3-) + ADP <-> ATP + (R)-mevalonate  (intracellular)
   Genes: mvk

5. Isopentenyl-diphosphate delta3-delta2-isomerase (MNXR55657_i), EC 5.3.3.2
   Dimethylallyl diphosphate <-> Isopentenyl diphosphate  (intracellular)
   Genes: idi1

6. ATP:(R)-5-diphosphomevalonate carboxy-lyase (adding ATP; isopentenyl-diphosphate-forming) (MNXR55296_i), EC 4.1.1.33
   H(+) + CO(2) + ADP + Isopentenyl diphosphate + phosphate <-> ATP + (R)-Mevalonate-5-diphosphate  (intracellular)
   Genes: mvda

7. ATP:(R)-5-phosphomevalonate phosphotransferase (MNXR55839_i), EC 2.7.4.2
   (R)-Mevalonate-5-diphosphate + ADP <-> H(+) + ATP + (R)-5-phosphonatomevalonate(3-)  (intracellular)
   Genes: pmvk

8. GPPSYN-RXN (MNXR55238_i), EC 2.5.1.1, 2.5.1.10, 2.5.1.29
   Dimethylallyl diphosphate + Isopentenyl diphosphate <-> Geranyl diphosphate + diphosphate(3-)  (intracellular)
   Genes: fdps or ggps1

9. Geranyl-diphosphate:isopentenyl-diphosphate geranyltrans-transferase (MNXR55607_i), EC 2.5.1.1, 2.5.1.10, 2.5.1.29
   Geranyl diphosphate + Isopentenyl diphosphate <-> diphosphate(3-) + Farnesyl diphosphate  (intracellular)
   Genes: fdps or ggps1

10. trans,trans-Farnesyl-diphosphate:isopentenyl-diphosphate farnesyltranstransferase (MNXR55435_i), EC 2.5.1.29
   Farnesyl diphosphate + Isopentenyl diphosphate <-> diphosphate(3-) + Geranylgeranyl diphosphate  (intracellular)
   Genes: ggps1

11. (2E,6E)-farnesyl-diphosphate:isopentenyl-diphosphate cistransferase (adding 10-55 isopentenyl units) (MNXR59880_i), EC 2.5.1.87
   Farnesyl diphosphate + Isopentenyl diphosphate <-> diphosphate(3-) + Dehydrodolichol diphosphate  (intracellular)
   Genes: dhdds

12. (2E,6E)-farnesyl-diphosphate:isopentenyl-diphosphate farnesyltranstransferase (adding 7 isopentenyl units) (MNXR61076_i), EC 2.5.1.91
   H(+) + Farnesyl diphosphate + 7 Isopentenyl diphosphate <-> 7 diphosphate(3-) + all-trans-decaprenyl diphosphate  (intracellular)
   Genes: pdss1 or pdss2

13. farnesyl-diphosphate:protein-cysteine farnesyltransferase (MNXR61242_i), EC 2.5.1.58
   Farnesyl diphosphate + Protein-cysteine <-> diphosphate(3-) + S-Farnesyl protein  (intracellular)
   Genes: fntb or fnta

14. CAAX protease (MNXR61243_i), EC 3.4.22.-, 3.4.24.84
   H2O + S-Farnesyl protein <-> a peptide + Protein C-terminal S-farnesyl-L-cysteine  (intracellular)
   Genes: rce1a or zmpste24

15. S-Adenosyl-L-methionine:protein-C-terminal-S-farnesyl-L-cysteine O-methyltransferase (MNXR36048_i), EC 2.1.1.100
   S-adenosyl-L-homocysteine + Protein C-terminal S-farnesyl-L-cysteine methyl ester <-> S-adenosyl-L-methionine + Protein C-terminal S-farnesyl-L-cysteine  (intracellular)
   Genes: icmt

16. S-(2E,6E)-farnesyl-L-cysteine oxidase (MNXR9266_i), EC 1.8.3.5, 1.8.3.6
   H2O + dioxygen + S-(2E,6E)-farnesyl-L-cysteine <-> (2E,6E)-farnesal + hydrogen peroxide + L-cysteine zwitterion  (intracellular)
   Genes: pcyox1

Genes: acat1, acat2, hmgcs1, mvk, LOC100125499, LOC101166888, idi1, mvda, pmvk, fdps, ggps1, dhdds, pdss1, pdss2, fntb, fnta, rce1a, zmpste24, icmt, pcyox1